L-proline degradation into L-glutamate in Hylemonella gracilis ATCC 19624

Class: Amino-acid degradation. Proteins placed by automatic annotation (unreviewed entries).

Sub-pathway: L-glutamate from L-proline
Step 2 of 2: L-glutamate gamma-semialdehyde dehydrogenase (EC 1.2.1.88); proline dehydrogenase (EC 1.5.5.2). Genes: HGR_09745 (F3KU17)
  L-glutamate 5-semialdehyde + NAD(+) + H2O = L-glutamate + NADH + 2 H(+) [RHEA:30235]
  L-proline + a quinone = (S)-1-pyrroline-5-carboxylate + a quinol + H(+) [RHEA:23784]
